Pathway: RNA polymerase - Ascochyta rabiei
KEGG pathway arab03020
Organism: Ascochyta rabiei (Eukaryotes > Fungi > Ascomycetes > Dothideomycetes)
Projected from a reference pathway through KEGG orthologs, so not all of it need apply to this organism.
Class: Genetic Information Processing > Transcription

Genes
- EKO05_0003642: DNA-directed RNA polymerase II subunit RPB2 [K03010; EC 2.7.7.6]
- EKO05_0003707: DNA-directed RNA polymerase II subunit RPB1 [K03006; EC 2.7.7.6]
- EKO05_0006219: RNA polymerase II subunit 3 [K03011]
- EKO05_0001900: RNA polymerase B [K03012]
- EKO05_0002350: DNA-directed RNA polymerase II subunit [K03015]
- EKO05_0011223: uncharacterized protein [K03017]
- EKO05_0008557: DNA-directed RNA polymerase [K03021; EC 2.7.7.6]
- EKO05_0010391: DNA-directed RNA polymerase [K03018; EC 2.7.7.6]
- EKO05_0002923: RNA polymerase subunit AC19 [K03020]
- EKO05_0002271: DNA-directed RNA polymerase core subunit rpc40 [K03027]
- EKO05_0008506: RNA polymerase III subunit C82 [K03023]
- EKO05_0005578: uncharacterized protein [K03026]
- EKO05_0002478: 34-kDa subunit of RNA polymerase III (C) [K03025]
- EKO05_0004877: DNA-directed RNA polymerase III subunit C31 [K03024]
- EKO05_0001857: DNA-directed RNA polymerase III complex subunit Rpc25 [K03022]
- EKO05_0010281: uncharacterized protein [K25304]
- EKO05_0003381: RNA polymerase III C11 subunit [K03019]
- EKO05_0000535: DNA-directed RNA polymerase [K03002; EC 2.7.7.6]
- EKO05_0001076: DNA-directed RNA polymerase [K02999; EC 2.7.7.6]
- EKO05_0009317: DNA-directed RNA polymerase I core subunit rpa12 [K03000]
- EKO05_0001261: uncharacterized protein [K03004]
- EKO05_0002871: DNA-directed RNA polymerase I subunit rpa49 [K03005]
- EKO05_0000313: DNA-directed RNA polymerases II 24 kDa polypeptide (RNA polymerase II subunit 5) [K03013]
- EKO05_0004189: subunit common to RNA polymerases I, II, and III [K03014]
- EKO05_0009037: DNA-directed RNA polymerases I, II, and III subunit RPABC3 [K03016]
- EKO05_0004873: DNA-directed RNA Polymerase II subunit L, variant 2 [K03007]
